A KEGG organism pathway
Organism: Kerstersia gyiorum (Prokaryotes > Bacteria > Betaproteobacteria > Kerstersia)
Genes are placed on KEGG's reference pathway by orthology. The organism may not use every step.

Interactions and regulation (reference wiring, genes placed by orthology)
  EHF36_02390 [penP] inhibits beta-Lactam antibiotics.
  beta-Lactam antibiotics inhibits EHF36_16150 [mrcA], mrdA, EHF36_02465 [ftsI] and the complex of EHF36_11605 [acrB] + EHF36_11610 [acrA] + EHF36_17000 [tolC]/EHF36_11600 [oprM].
  beta-Lactam antibiotics indirectly activates EHF36_15120 [ampG]/EHF36_03825 [ampG] and oppB group (oppB, EHF36_17075 [oppA], EHF36_17110 [oppC], EHF36_17105 [oppF]).
  oppB group indirectly activates EHF36_11580 [nagZ].
  EHF36_15120 [ampG]/EHF36_03825 [ampG] indirectly activates EHF36_11580 [nagZ].

Genes
  EHF36_15120: MFS transporter [K08218]
  EHF36_03825: MFS transporter [K08218]
  EHF36_11580: beta-N-acetylhexosaminidase [K01207; EC 3.2.1.52]
  EHF36_17075: peptide ABC transporter substrate-binding protein [K15580]
  oppB (EHF36_17115): oligopeptide ABC transporter permease OppB [K15581]
  EHF36_17110: ABC transporter permease subunit [K15582]
  EHF36_17105: ABC transporter ATP-binding protein [K10823]
  EHF36_02390: serine hydrolase [K17836; EC 3.5.2.6]
  EHF36_11610: efflux RND transporter periplasmic adaptor subunit [K03585]
  EHF36_11605: multidrug efflux RND transporter permease subunit [K18138]
  EHF36_11600: efflux transporter outer membrane subunit [K18139]
  EHF36_11060: sensor histidine kinase [K18143; EC 2.7.13.3]
  EHF36_11065: DNA-binding response regulator [K18144]
  EHF36_17000: TolC family protein [K12340]
  EHF36_16150: PBP1A family penicillin-binding protein [K05366; EC 2.4.99.28, 3.4.16.4]
  mrdA (EHF36_15020): penicillin-binding protein 2 [K05515; EC 3.4.16.4]
  EHF36_02465: penicillin-binding protein 2 [K03587; EC 3.4.16.4]

The pathway described above: beta-Lactam resistance - Kerstersia gyiorum
KEGG pathway kgy01501
Class: Human Diseases > Drug resistance: antimicrobial
